A KEGG organism pathway
Organism: Phytobacter ursingii (Prokaryotes > Bacteria > Enterobacteria > Phytobacter)
The steps and any description are KEGG's general ones. This genome's genes are matched to them by orthology.

## Reactions
  L-Tyrosine => L-Tyrosyl-tRNA(Tyr). ATP + L-Tyrosine + tRNA(Tyr) <=> AMP + Diphosphate + L-Tyrosyl-tRNA(Tyr) (R02918, EC 6.1.1.1). Catalysed by tyrosyl-tRNA synthetase: AB182_10590.
  L-Alanine => L-Alanyl-tRNA. ATP + L-Alanine + tRNA(Ala) <=> AMP + Diphosphate + L-Alanyl-tRNA (R03038, EC 6.1.1.7). Catalysed by alanyl-tRNA synthetase: AB182_04945, AB182_21580.
  L-Arginine => L-Arginyl-tRNA(Arg). ATP + L-Arginine + tRNA(Arg) <=> AMP + Diphosphate + L-Arginyl-tRNA(Arg) (R03646, EC 6.1.1.19). Catalysed by arginyl-tRNA synthetase: AB182_15775.
  L-Asparagine => L-Asparaginyl-tRNA(Asn). ATP + L-Asparagine + tRNA(Asn) <=> AMP + Diphosphate + L-Asparaginyl-tRNA(Asn) (R03648, EC 6.1.1.22). Catalysed by asparaginyl-tRNA synthetase: AB182_16440.
  L-Cysteine => L-Cysteinyl-tRNA(Cys). ATP + L-Cysteine + tRNA(Cys) <=> AMP + Diphosphate + L-Cysteinyl-tRNA(Cys) (R03650, EC 6.1.1.16). Catalysed by cysteinyl-tRNA synthetase: cysS (AB182_19360).
  L-Glutamine => Glutaminyl-tRNA. ATP + L-Glutamine + tRNA(Gln) <=> AMP + Diphosphate + Glutaminyl-tRNA (R03652, EC 6.1.1.18). Catalysed by glutaminyl-tRNA synthetase: AB182_17750.
  Glycine => Glycyl-tRNA(Gly). ATP + Glycine + tRNA(Gly) <=> AMP + Diphosphate + Glycyl-tRNA(Gly) (R03654, EC 6.1.1.14). Catalysed by glycyl-tRNA synthetase alpha chain: AB182_26405; glycyl-tRNA synthetase beta chain: AB182_26410.
  L-Histidine => L-Histidyl-tRNA(His). ATP + L-Histidine + tRNA(His) <=> AMP + Diphosphate + L-Histidyl-tRNA(His) (R03655, EC 6.1.1.21). Catalysed by histidyl-tRNA synthetase: hisS (AB182_05955).
  L-Isoleucine => L-Isoleucyl-tRNA(Ile). ATP + L-Isoleucine + tRNA(Ile) <=> AMP + Diphosphate + L-Isoleucyl-tRNA(Ile) (R03656, EC 6.1.1.5). Catalysed by isoleucyl-tRNA synthetase: ileS (AB182_21610).
  L-Leucine => L-Leucyl-tRNA. ATP + L-Leucine + tRNA(Leu) <=> AMP + Diphosphate + L-Leucyl-tRNA (R03657, EC 6.1.1.4). Catalysed by leucyl-tRNA synthetase: leuS (AB182_17880).
  L-Lysine => L-Lysyl-tRNA. ATP + L-Lysine + tRNA(Lys) <=> AMP + Diphosphate + L-Lysyl-tRNA (R03658, EC 6.1.1.6). Catalysed by lysyl-tRNA synthetase, class II: lysS (AB182_03870).
  L-Methionine => L-Methionyl-tRNA. ATP + L-Methionine + tRNA(Met) <=> AMP + Diphosphate + L-Methionyl-tRNA (R03659, EC 6.1.1.10). Catalysed by methionyl-tRNA synthetase: metG (AB182_07660).
  L-Methionyl-tRNA + 10-Formyltetrahydrofolate <=> Tetrahydrofolate + N-Formylmethionyl-tRNA (R03940, EC 2.1.2.9). Catalysed by methionyl-tRNA formyltransferase: fmt (AB182_27910).
  L-Phenylalanine => L-Phenylalanyl-tRNA(Phe). ATP + L-Phenylalanine + tRNA(Phe) <=> AMP + Diphosphate + L-Phenylalanyl-tRNA(Phe) (R03660, EC 6.1.1.20). Catalysed by phenylalanyl-tRNA synthetase alpha chain: AB182_10270; phenylalanyl-tRNA synthetase beta chain: pheT (AB182_10275).
  L-Proline => L-Prolyl-tRNA(Pro). ATP + L-Proline + tRNA(Pro) <=> AMP + Diphosphate + L-Prolyl-tRNA(Pro) (R03661, EC 6.1.1.15). Catalysed by prolyl-tRNA synthetase: AB182_20795.
  L-Serine => L-Seryl-tRNA(Ser). ATP + L-Serine + tRNA(Ser) <=> AMP + Diphosphate + L-Seryl-tRNA(Ser) (R03662, EC 6.1.1.11). Catalysed by seryl-tRNA synthetase: AB182_16615.
  L-Threonine => L-Threonyl-tRNA(Thr). ATP + L-Threonine + tRNA(Thr) <=> AMP + Diphosphate + L-Threonyl-tRNA(Thr) (R03663, EC 6.1.1.3). Catalysed by threonyl-tRNA synthetase: thrS (AB182_10250).
  L-Tryptophan => L-Tryptophanyl-tRNA(Trp). ATP + L-Tryptophan + tRNA(Trp) <=> AMP + Diphosphate + L-Tryptophanyl-tRNA(Trp) (R03664, EC 6.1.1.2). Catalysed by tryptophanyl-tRNA synthetase: AB182_27485.
  L-Valine => L-Valyl-tRNA(Val). ATP + L-Valine + tRNA(Val) <=> AMP + Diphosphate + L-Valyl-tRNA(Val) (R03665, EC 6.1.1.9). Catalysed by valyl-tRNA synthetase: AB182_22350.
  L-Aspartate => L-Aspartyl-tRNA(Asp). tRNA(Asp) + L-Aspartate + ATP <=> L-Aspartyl-tRNA(Asp) + Diphosphate + AMP (R05577, EC 6.1.1.12). Catalysed by aspartyl-tRNA synthetase: AB182_15685.
  L-Glutamate => L-Glutamyl-tRNA(Glu). tRNA(Glu) + L-Glutamate + ATP <=> L-Glutamyl-tRNA(Glu) + Diphosphate + AMP (R05578, EC 6.1.1.17). Catalysed by glutamyl-tRNA synthetase: gltX (AB182_06390).
  L-Serine => L-Seryl-tRNA(Sec). ATP + L-Serine + tRNA(Sec) <=> AMP + Diphosphate + L-Seryl-tRNA(Sec) (R08218, EC 6.1.1.11). Catalysed by seryl-tRNA synthetase: AB182_16615.
  L-Seryl-tRNA(Sec) => L-Selenocysteinyl-tRNA(Sec). L-Seryl-tRNA(Sec) + Selenophosphoric acid <=> L-Selenocysteinyl-tRNA(Sec) + Orthophosphate (R08219, EC 2.9.1.1). Catalysed by L-seryl-tRNA(Ser) seleniumtransferase: AB182_26225, AB182_22475.

## Other genes on the map
  AB182_06405: tRNA-Ala [K14218]
  AB182_06410: tRNA-Ala [K14218]
  AB182_20750: tRNA-Ala [K14218]
  AB182_24385: tRNA-Ala [K14218]
  AB182_23910: tRNA-Ala [K14218]
  AB182_24200: tRNA-Arg [K14219]
  AB182_19330: tRNA-Arg [K14219]
  AB182_04960: tRNA-Arg [K14219]
  AB182_04965: tRNA-Arg [K14219]
  AB182_04970: tRNA-Arg [K14219]
  AB182_04975: tRNA-Arg [K14219]
  AB182_06655: tRNA-Arg [K14219]
  AB182_08330: tRNA-Asn [K14220]
  AB182_08340: tRNA-Asn [K14220]
  AB182_08580: tRNA-Asn [K14220]
  AB182_08605: tRNA-Asn [K14220]
  AB182_20670: tRNA-Asp [K14221]
  AB182_24370: tRNA-Asp [K14221]
  AB182_20735: tRNA-Asp [K14221]
  AB182_09150: tRNA-Cys [K14222]
  AB182_17810: tRNA-Gln [K14223]
  AB182_17815: tRNA-Gln [K14223]
  AB182_17795: tRNA-Gln [K14223]
  AB182_17800: tRNA-Gln [K14223]
  AB182_05510: tRNA-Glu [K14224]
  AB182_25055: tRNA-Glu [K14224]
  AB182_27960: tRNA-Glu [K14224]
  AB182_23695: tRNA-Glu [K14224]
  AB182_03905: tRNA-Gly [K14225]
  AB182_09145: tRNA-Gly [K14225]
  AB182_22930: tRNA-Gly [K14225]
  AB182_22925: tRNA-Gly [K14225]
  AB182_22935: tRNA-Gly [K14225]
  AB182_23870: tRNA-Gly [K14225]
  AB182_24195: tRNA-His [K14226]
  AB182_20755: tRNA-Ile [K14227]
  AB182_23915: tRNA-Ile [K14227]
  AB182_24390: tRNA-Ile [K14227]
  AB182_22305: tRNA-Leu [K14228]
  AB182_09155: tRNA-Leu [K14228]
  AB182_17790: tRNA-Leu [K14228]
  AB182_21890: tRNA-Leu [K14228]
  AB182_21895: tRNA-Leu [K14228]
  AB182_21900: tRNA-Leu [K14228]
  AB182_24190: tRNA-Leu [K14228]
  AB182_28455: tRNA-Leu [K14228]
  AB182_06370: tRNA-Lys [K14229]
  AB182_17515: tRNA-Lys [K14229]
  AB182_17510: tRNA-Lys [K14229]
  AB182_17520: tRNA-Lys [K14229]
  AB182_17530: tRNA-Lys [K14229]
  AB182_04370: tRNA-Met [K14230]
  AB182_04375: tRNA-Met [K14230]
  AB182_04380: tRNA-Met [K14230]
  AB182_28465: tRNA-Met [K14230]
  AB182_29030: tRNA-Met [K14230]
  AB182_17785: tRNA-Met [K14230]
  AB182_17805: tRNA-Met [K14230]
  AB182_23105: tRNA-Phe [K14231]
  AB182_29675: tRNA-Phe [K14231]
  AB182_26500: tRNA-Pro [K14232]
  AB182_24185: tRNA-Pro [K14232]
  AB182_07205: tRNA-Pro [K14232]
  AB182_09160: tRNA-Ser [K14233]
  AB182_09255: tRNA-Ser [K14233]
  AB182_16125: tRNA-Ser [K14233]
  AB182_08615: tRNA-Ser [K14233]
  AB182_04955: tRNA-Ser [K14233]
  AB182_23865: tRNA-Thr [K14234]
  AB182_27975: tRNA-Thr [K14234]
  AB182_23880: tRNA-Thr [K14234]
  AB182_20405: tRNA-Thr [K14234]
  AB182_24365: tRNA-Trp [K14235]
  AB182_13340: tRNA-Tyr [K14236]
  AB182_13345: tRNA-Tyr [K14236]
  AB182_23875: tRNA-Tyr [K14236]
  AB182_06375: tRNA-Val [K14237]
  AB182_06385: tRNA-Val [K14237]
  AB182_06380: tRNA-Val [K14237]
  AB182_17525: tRNA-Val [K14237]
  AB182_10450: tRNA-Val [K14237]
  AB182_10445: tRNA-Val [K14237]
  AB182_25785: tRNA-Sec [K14238]

The pathway described above: Aminoacyl-tRNA biosynthesis - Phytobacter ursingii
KEGG pathway kin00970
Class: Genetic Information Processing > Translation
